Sulfate assimilation in Pseudocercospora fuligena

Class: Sulfur metabolism. Proteins placed by automatic annotation (unreviewed entries).

Member: sulfate adenylyltransferase (EC 2.7.7.4); adenylyl-sulfate kinase (EC 2.7.1.25). Genes: MET3 (HII31_11062, A0A8H6VCZ4)
  sulfate + ATP + H(+) = adenosine 5'-phosphosulfate + diphosphate [RHEA:18133]
  adenosine 5'-phosphosulfate + ATP = 3'-phosphoadenylyl sulfate + ADP + H(+) [RHEA:24152]
